EMBL GEMs Sanguibacter gelidistatuariae ISLP 3: Amino Acid Metabolism
Organism: Sanguibacter gelidistatuariae ISLP 3
4 reactions and 7 genes.
The model file names no subsystems; reactions are grouped by the subsystem or pathway that their identifiers have in BiGG, VMH, KEGG or MetaCyc, so a group may be only a fragment of its pathway.

reaction | equation | compartment | EC | gene rule | PMID
ALAD_L: L-alanine dehydrogenase | L-Alanine + H2O + NAD+ → H+ + NADH + Ammonium + Pyruvate | cytosol | 1.4.1.1 | WP_093182406.1 or WP_093184762.1 | -
PLPS: Pyridoxal-5-phosphate synthase | Glyceraldehyde 3-phosphate + L-Glutamine + Alpha-D-Ribose 5-phosphate → L-Glutamate + H+ + 3 H2O + Phosphate + Pyridoxal 5'-phosphate | cytosol | - | WP_093181981.1 and WP_093181987.1 | -
ORNTAC: Ornithine transacetylase | N2-Acetyl-L-ornithine + L-Glutamate ⇌ N-Acetyl-L-glutamate + Ornithine | cytosol | 2.3.1.35 | WP_093182055.1 or WP_093183245.1 | -
PUTA3 | L-Glutamate 5-semialdehyde + H2O + NAD+ → L-Glutamate + 2 H+ + NADH | cytosol | 1.2.1.88 | WP_093181320.1 | -